# Ubiquinone and other terpenoid-quinone biosynthesis - Actinobacillus delphinicola
KEGG pathway adp00130
Organism: Actinobacillus delphinicola (Prokaryotes > Bacteria > other Gammaproteobacteria > Actinobacillus)
Projected from a reference pathway through KEGG orthologs, so not all of it need apply to this organism.
Class: Metabolism > Metabolism of cofactors and vitamins

## Menaquinone biosynthesis, chorismate (+ polyprenyl-PP) => menaquinol (module M00116, complete in this genome)
1) Chorismate <=> Isochorismate (R01717, EC 5.4.4.2). Catalysed by menaquinone-specific isochorismate synthase: menF (NCTC12871_01277).
2) Isochorismate => 2-Succinyl-5-enolpyruvyl-6-hydroxy-3-cyclohexene-1-carboxylate. Isochorismate + 2-Oxoglutarate <=> 2-Succinyl-5-enolpyruvyl-6-hydroxy-3-cyclohexene-1-carboxylate + CO2 (R08165, EC 2.2.1.9). Catalysed by 2-succinyl-5-enolpyruvyl-6-hydroxy-3-cyclohexene-1-carboxylate synthase: menD (NCTC12871_01278).
3) 2-Succinyl-5-enolpyruvyl-6-hydroxy-3-cyclohexene-1-carboxylate => (1R,6R)-6-Hydroxy-2-succinylcyclohexa-2,4-diene-1-carboxylate. 2-Succinyl-5-enolpyruvyl-6-hydroxy-3-cyclohexene-1-carboxylate <=> (1R,6R)-6-Hydroxy-2-succinylcyclohexa-2,4-diene-1-carboxylate + Pyruvate (R08166, EC 4.2.99.20). Catalysed by 2-succinyl-6-hydroxy-2,4-cyclohexadiene-1-carboxylate synthase: menH (NCTC12871_00402).
4) (1R,6R)-6-Hydroxy-2-succinylcyclohexa-2,4-diene-1-carboxylate => 2-Succinylbenzoate. 2-Succinylbenzoate + H2O <=> (1R,6R)-6-Hydroxy-2-succinylcyclohexa-2,4-diene-1-carboxylate (R04031, EC 4.2.1.113). Catalysed by o-succinylbenzoate synthase: menC (NCTC12871_01438).
5) 2-Succinylbenzoate => 2-Succinylbenzoyl-CoA. ATP + 2-Succinylbenzoate + CoA <=> AMP + Diphosphate + 2-Succinylbenzoyl-CoA (R04030, EC 6.2.1.26). Catalysed by o-succinylbenzoate---CoA ligase: menE (NCTC12871_00091).
6) 2-Succinylbenzoyl-CoA <=> 1,4-Dihydroxy-2-naphthoyl-CoA. 2-Succinylbenzoyl-CoA <=> 1,4-Dihydroxy-2-naphthoyl-CoA + H2O (R07263, EC 4.1.3.36). Catalysed by naphthoate synthase: menB (NCTC12871_01436).
7) 1,4-Dihydroxy-2-naphthoyl-CoA => 1,4-Dihydroxy-2-naphthoate. 1,4-Dihydroxy-2-naphthoyl-CoA + H2O <=> 1,4-Dihydroxy-2-naphthoate + CoA (R07262, EC 3.1.2.28). Catalysed by 1,4-dihydroxy-2-naphthoyl-CoA hydrolase: NCTC12871_01522.
8) 1,4-Dihydroxy-2-naphthoate + all-trans-Polyprenyl diphosphate => Demethylmenaquinol. all-trans-Polyprenyl diphosphate + 1,4-Dihydroxy-2-naphthoate <=> Demethylmenaquinol + Diphosphate + CO2 (R10757, EC 2.5.1.74). Catalysed by 1,4-dihydroxy-2-naphthoate polyprenyltransferase: menA (NCTC12871_01060).
9) Demethylmenaquinol => Menaquinol. Demethylmenaquinol + S-Adenosyl-L-methionine <=> Menaquinol + S-Adenosyl-L-homocysteine (R09736, EC 2.1.1.163). Catalysed by demethylmenaquinone methyltransferase / 2-methoxy-6-polyprenyl-1,4-benzoquinol methylase: ubiE (NCTC12871_00307).

## Further reactions
* 2-Methoxy-6-all-trans-polyprenyl-1,4-benzoquinol => 5-Methoxy-2-methyl-3-(all-trans-polyprenyl)benzene-1,4-diol. S-Adenosyl-L-methionine + 2-Methoxy-6-all-trans-polyprenyl-1,4-benzoquinol <=> S-Adenosyl-L-homocysteine + 5-Methoxy-2-methyl-3-(all-trans-polyprenyl)benzene-1,4-diol (R09737, EC 2.1.1.201). Catalysed by demethylmenaquinone methyltransferase / 2-methoxy-6-polyprenyl-1,4-benzoquinol methylase: ubiE.
* Phylloquinone => Phylloquinol. Phylloquinone + NADH + H+ <=> Phylloquinol + NAD+ (R03816, EC 1.6.5.2). Catalysed by NAD(P)H dehydrogenase (quinone): NCTC12871_00012, ywrO (NCTC12871_00014).
* Menaquinone => Menaquinol. Menaquinone + H+ + NADH <=> Menaquinol + NAD+ (R02964, EC 1.6.5.2). Catalysed by NAD(P)H dehydrogenase (quinone): NCTC12871_00012, ywrO.
* 2-Polyprenyl-6-methoxy-1,4-benzoquinone + S-Adenosyl-L-methionine <=> 2-Polyprenyl-3-methyl-6-methoxy-1,4-benzoquinone + S-Adenosyl-L-homocysteine (R08774). Catalysed by demethylmenaquinone methyltransferase / 2-methoxy-6-polyprenyl-1,4-benzoquinol methylase: ubiE.

## Modules complete in this genome
* Menaquinone biosynthesis, chorismate (+ polyprenyl-PP) => menaquinol (M00116)
